Organism: Manihot esculenta
Source: PlantRegMap
Method: promoter scan with the factor's binding motif, no further support

Genes with the motif in their promoter (433):
Manes.01G001700 Manes.01G006600 Manes.01G016600 Manes.01G042200 Manes.01G047800 Manes.01G053300 Manes.01G067900 Manes.01G074500 Manes.01G079600 Manes.01G088000 Manes.01G094100 Manes.01G119000 Manes.01G123000 Manes.01G126600 Manes.01G135400 Manes.01G147300 Manes.01G153000 Manes.01G153800 Manes.01G164000 Manes.01G164100 Manes.01G168200 Manes.01G185900 Manes.01G189200 Manes.01G189900 Manes.01G203600
Manes.01G204200 Manes.01G210200 Manes.01G220200 Manes.01G223300 Manes.01G243700 Manes.01G247700 Manes.01G248700 Manes.01G248900 Manes.01G262500 Manes.02G008300 Manes.02G016900 Manes.02G020600 Manes.02G030900 Manes.02G039200 Manes.02G039300 Manes.02G042400 Manes.02G051300 Manes.02G058900 Manes.02G059300 Manes.02G059700 Manes.02G067900 Manes.02G069200 Manes.02G075700 Manes.02G076100 Manes.02G090500
Manes.02G097200 Manes.02G116700 Manes.02G124700 Manes.02G124800 Manes.02G125000 Manes.02G126300 Manes.02G126400 Manes.02G130300 Manes.02G130500 Manes.02G130800 Manes.02G138200 Manes.02G143900 Manes.02G146500 Manes.02G154500 Manes.02G155200 Manes.02G167700 Manes.02G183700 Manes.02G187700 Manes.02G191700 Manes.02G199200 Manes.02G206000 Manes.02G219300 Manes.02G221800 Manes.02G226900 Manes.03G007800
Manes.03G028500 Manes.03G033800 Manes.03G049500 Manes.03G051500 Manes.03G063600 Manes.03G070700 Manes.03G075300 Manes.03G085500 Manes.03G090500 Manes.03G094000 Manes.03G105100 Manes.03G107700 Manes.03G115900 Manes.03G120700 Manes.03G125400 Manes.03G126900 Manes.03G129600 Manes.03G135400 Manes.03G137500 Manes.03G155800 Manes.03G156500 Manes.03G159100 Manes.03G161700 Manes.03G189500 Manes.03G189800
Manes.03G194500 Manes.03G208900 Manes.04G004700 Manes.04G022700 Manes.04G025200 Manes.04G030200 Manes.04G059400 Manes.04G060200 Manes.04G067400 Manes.04G069400 Manes.04G076500 Manes.04G081000 Manes.04G087800 Manes.04G088000 Manes.04G109000 Manes.04G130500 Manes.04G138900 Manes.04G145300 Manes.04G152300 Manes.04G152400 Manes.04G155500 Manes.04G157000 Manes.05G007200 Manes.05G013900 Manes.05G015200
Manes.05G021300 Manes.05G025800 Manes.05G037700 Manes.05G040200 Manes.05G041300 Manes.05G058400 Manes.05G080200 Manes.05G084700 Manes.05G115500 Manes.05G116100 Manes.05G154700 Manes.05G159300 Manes.05G164800 Manes.05G165100 Manes.05G172800 Manes.05G173200 Manes.05G176600 Manes.05G184900 Manes.05G186100 Manes.05G198600 Manes.05G203300 Manes.06G004900 Manes.06G035300 Manes.06G071900 Manes.06G073900
Manes.06G080100 Manes.06G083800 Manes.06G100300 Manes.06G108600 Manes.06G118200 Manes.06G121400 Manes.06G125200 Manes.06G134700 Manes.06G151000 Manes.06G152800 Manes.06G156000 Manes.06G173900 Manes.07G003000 Manes.07G004000 Manes.07G014800 Manes.07G017500 Manes.07G019300 Manes.07G031300 Manes.07G036900 Manes.07G037700 Manes.07G051700 Manes.07G059000 Manes.07G064000 Manes.07G078700 Manes.07G111900
Manes.07G113800 Manes.07G114800 Manes.07G114900 Manes.07G116700 Manes.07G116800 Manes.07G121000 Manes.08G001600 Manes.08G002700 Manes.08G004700 Manes.08G012500 Manes.08G014500 Manes.08G024300 Manes.08G036100 Manes.08G049700 Manes.08G065000 Manes.08G080200 Manes.08G084400 Manes.08G086400 Manes.08G094300 Manes.08G098100 Manes.08G101200 Manes.08G102300 Manes.08G106100 Manes.08G113000 Manes.08G121200
Manes.08G123400 Manes.08G142800 Manes.08G153400 Manes.08G154900 Manes.08G160900 Manes.08G173400 Manes.09G004600 Manes.09G009400 Manes.09G009600 Manes.09G020300 Manes.09G040200 Manes.09G040300 Manes.09G058800 Manes.09G062500 Manes.09G066300 Manes.09G067500 Manes.09G071100 Manes.09G077400 Manes.09G085900 Manes.09G086900 Manes.09G088600 Manes.09G091800 Manes.09G092700 Manes.09G105900 Manes.09G106100
Manes.09G126900 Manes.09G135400 Manes.09G147600 Manes.09G157700 Manes.09G170000 Manes.09G181200 Manes.10G002600 Manes.10G010600 Manes.10G020000 Manes.10G023700 Manes.10G027100 Manes.10G032200 Manes.10G034200 Manes.10G036200 Manes.10G037200 Manes.10G041800 Manes.10G042200 Manes.10G059400 Manes.10G062200 Manes.10G075200 Manes.10G077500 Manes.10G078900 Manes.10G087000 Manes.10G089900 Manes.10G093900
Manes.10G094100 Manes.10G097500 Manes.10G107200 Manes.10G111800 Manes.10G121600 Manes.10G122500 Manes.10G127300 Manes.10G129500 Manes.10G134800 Manes.10G136800 Manes.11G010000 Manes.11G010400 Manes.11G014500 Manes.11G014800 Manes.11G026400 Manes.11G035700 Manes.11G035800 Manes.11G040600 Manes.11G040900 Manes.11G045100 Manes.11G055700 Manes.11G066400 Manes.11G078000 Manes.11G084200 Manes.11G090200
Manes.11G099500 Manes.11G100900 Manes.11G101300 Manes.11G109700 Manes.11G112300 Manes.11G132600 Manes.11G146400 Manes.11G156300 Manes.12G015500 Manes.12G020500 Manes.12G020700 Manes.12G022300 Manes.12G023700 Manes.12G061400 Manes.12G078300 Manes.12G096900 Manes.12G097800 Manes.12G105600 Manes.12G116100 Manes.12G116600 Manes.12G121100 Manes.12G133800 Manes.12G145700 Manes.12G148000 Manes.12G149600
Manes.12G155700 Manes.13G015000 Manes.13G015200 Manes.13G023200 Manes.13G038600 Manes.13G047700 Manes.13G051200 Manes.13G060800 Manes.13G065200 Manes.13G067400 Manes.13G068700 Manes.13G080500 Manes.13G091100 Manes.13G102200 Manes.13G103200 Manes.13G133100 Manes.13G146500 Manes.13G148200 Manes.14G022300 Manes.14G027700 Manes.14G029600 Manes.14G032500 Manes.14G036000 Manes.14G054100 Manes.14G058300
Manes.14G059400 Manes.14G061100 Manes.14G064200 Manes.14G071600 Manes.14G072900 Manes.14G076700 Manes.14G091100 Manes.14G097800 Manes.14G101100 Manes.14G108600 Manes.14G119100 Manes.14G123300 Manes.14G124600 Manes.14G131900 Manes.14G132900 Manes.14G143500 Manes.14G144000 Manes.14G146800 Manes.14G148600 Manes.14G149200 Manes.14G149300 Manes.14G149400 Manes.14G149500 Manes.14G149700 Manes.14G152200
Manes.14G152800 Manes.14G168400 Manes.15G007200 Manes.15G007600 Manes.15G021000 Manes.15G033100 Manes.15G059500 Manes.15G079500 Manes.15G086600 Manes.15G096800 Manes.15G100500 Manes.15G101100 Manes.15G105400 Manes.15G121800 Manes.15G160700 Manes.15G174000 Manes.15G174200 Manes.15G181700 Manes.15G189500 Manes.15G192200 Manes.16G002400 Manes.16G010000 Manes.16G019200 Manes.16G024900 Manes.16G026400
Manes.16G030000 Manes.16G032100 Manes.16G042100 Manes.16G048700 Manes.16G060700 Manes.16G068400 Manes.16G088200 Manes.16G091000 Manes.16G096800 Manes.16G100400 Manes.16G104800 Manes.16G105600 Manes.16G106900 Manes.16G107300 Manes.16G109000 Manes.16G121400 Manes.16G123500 Manes.16G127200 Manes.16G129600 Manes.16G133900 Manes.16G134900 Manes.16G138600 Manes.17G011100 Manes.17G050300 Manes.17G053100
Manes.17G062300 Manes.17G069300 Manes.17G070300 Manes.17G076700 Manes.17G088000 Manes.17G095800 Manes.17G118800 Manes.18G002400 Manes.18G012200 Manes.18G012500 Manes.18G030200 Manes.18G031600 Manes.18G034600 Manes.18G073300 Manes.18G073500 Manes.18G074700 Manes.18G077700 Manes.18G111600 Manes.18G118100 Manes.S009800 Manes.S011800 Manes.S023900 Manes.S026700 Manes.S028600 Manes.S052900
Manes.S053400 Manes.S057500 Manes.S074800 Manes.S084500 Manes.S089300 Manes.S090900 Manes.S091200 Manes.S102200

Regulon: Manes.09G127300 targets
